# Chromatin organisation > post-translational histone modification > histone lysine methylation > class-I histone methyltransferase activities > PRC2 histone methylation complex > VRN/FIS/EMF core subcomplexes > component EMF2/VRN2/FIS2

Organism: Digitaria exilis
Source: MapMan bin assignment (PLAZA 5.0)

Genes assigned to this bin (9):
- Dexi2B01G0013600
- Dexi9A01G0008590
- Dexi7B01G0024330
- Dexi7A01G0023680
- Dexi7A01G0000590
- Dexi7B01G0001570
- Dexi9B01G0008170
- Dexi2B01G0013610
- Dexi2A01G0014610

Identifier: 12.3.3.2.1.1.3
Parent bin: Chromatin organisation > post-translational histone modification > histone lysine methylation > class-I histone methyltransferase activities > PRC2 histone methylation complex > VRN/FIS/EMF core subcomplexes
